Organism: Brachypodium distachyon
Source: MapMan bin assignment (PLAZA 5.0)

Remodeling factor (1):
- LOC100839770 (ATP-dependent DNA helicase DDM1)

Methyltransferase (2):
LOC100835888 LOC100829061

Regulatory cofactor (1):
LOC100841332

Chromomethylase (4):
- Bradi1g68986
- LOC100823231 (DNA (cytosine-5)-methyltransferase CMT2)
- LOC100845813 (DNA (cytosine-5)-methyltransferase CMT3)
- LOC100845808 (DNA (cytosine-5)-methyltransferase CMT3)

ASI1-AIPP1-EDM2 silencing regulator complex (5):
LOC100831561, LOC100846531, LOC100834153, LOC100827544, LOC100841585

BRAT1-BRP1 anti-silencing regulator complex (2):
LOC100828996, LOC100831484

MapMan bin: Chromatin organisation > DNA methylation > RNA-independent DNA methylation
Identifier: 12.5.2
Parent bin: Chromatin organisation > DNA methylation
Child terms with annotated genes: Chromatin organisation > DNA methylation > RNA-independent DNA methylation > chromatin remodeling factor (DDM1) (1); Chromatin organisation > DNA methylation > RNA-independent DNA methylation > DNA methyltransferase (MET) (2); Chromatin organisation > DNA methylation > RNA-independent DNA methylation > regulatory cofactor (ORTH/VIM) (1); Chromatin organisation > DNA methylation > RNA-independent DNA methylation > DNA chromomethylase (CMT) (4); Chromatin organisation > DNA methylation > RNA-independent DNA methylation > ASI1-AIPP1-EDM2 chromatin silencing regulator complex (5); Chromatin organisation > DNA methylation > RNA-independent DNA methylation > BRAT1-BRP1 anti-silencing regulator complex (2)
